CTP biosynthesis via de novo pathway in Hanseniaspora osmophila

Class: Pyrimidine metabolism. Proteins placed by automatic annotation (unreviewed entries).

Sub-pathway: CTP from UDP
Step 2 of 2: CTP synthase (glutamine hydrolyzing) (EC 6.3.4.2). Genes: AWRI3579_g4197 (A0A1E5R196)
  UTP + L-glutamine + ATP + H2O = CTP + L-glutamate + ADP + phosphate + 2 H(+) [RHEA:26426]
